One subsystem of EMBL GEMs Mycobacterium minnesotense DSM 45633, a genome-scale metabolic model of Mycobacterium minnesotense DSM 45633: 81 reactions and 14 genes.
The model file names no subsystems; reactions are grouped by the subsystem or pathway that their identifiers have in BiGG, VMH, KEGG or MetaCyc, so a group may be only a fragment of its pathway.

- 1,2-Diacyl-sn-glycerol (dioctadecanoyl, n-C18:0) [periplasm] -> 1,2-Diacyl-sn-glycerol (dioctadecanoyl, n-C18:0) [cytosol]. 1,2 diacylglycerol transport via flipping (periplasm to cytoplasm, n-C18:0), no gene assigned.
- 2-tetradec-7-enoyl-sn-glycerol 3-phosphate [periplasm] -> 2-tetradec-7-enoyl-sn-glycerol 3-phosphate [cytosol]. 2-Acyl-sn-glycero-3-phosphatidate (n-C14:1) transporter via facilitated diffusion (periplasm), no gene assigned.
- 2-Acyl-sn-glycero-3-phosphoethanolamine (n-C12:0) [periplasm] -> 2-Acyl-sn-glycero-3-phosphoethanolamine (n-C12:0) [cytosol]. 2-Acyl-sn-glycero-3-phosphoethanolamine (n-C12:0) transporter via facilitated diffusion (periplasm), no gene assigned.
- 2-Acyl-sn-glycero-3-phosphoethanolamine (n-C14:0) [periplasm] -> 2-Acyl-sn-glycero-3-phosphoethanolamine (n-C14:0) [cytosol]. 2-Acyl-sn-glycero-3-phosphoethanolamine (n-C14:0) transporter via facilitated diffusion (periplasm), no gene assigned.
- 2-Acyl-sn-glycero-3-phosphoethanolamine (n-C14:1) [periplasm] -> 2-Acyl-sn-glycero-3-phosphoethanolamine (n-C14:1) [cytosol]. 2-Acyl-sn-glycero-3-phosphoethanolamine (n-C14:1) transporter via facilitated diffusion (periplasm), no gene assigned.
- 2-Acyl-sn-glycero-3-phosphoethanolamine (n-C16:0) [periplasm] -> 2-Acyl-sn-glycero-3-phosphoethanolamine (n-C16:0) [cytosol]. 2-Acyl-sn-glycero-3-phosphoethanolamine (n-C16:0) transporter via facilitated diffusion (periplasm), no gene assigned.
- 2-Acyl-sn-glycero-3-phosphoethanolamine (n-C16:1) [periplasm] -> 2-Acyl-sn-glycero-3-phosphoethanolamine (n-C16:1) [cytosol]. 2-Acyl-sn-glycero-3-phosphoethanolamine (n-C16:1) transporter via facilitated diffusion (periplasm), no gene assigned.
- 2-Acyl-sn-glycero-3-phosphoethanolamine (n-C18:0) [periplasm] -> 2-Acyl-sn-glycero-3-phosphoethanolamine (n-C18:0) [cytosol]. 2-Acyl-sn-glycero-3-phosphoethanolamine (n-C18:0) transporter via facilitated diffusion (periplasm), no gene assigned.
- 2-Acyl-sn-glycero-3-phosphoethanolamine (n-C18:1) [periplasm] -> 2-Acyl-sn-glycero-3-phosphoethanolamine (n-C18:1) [cytosol]. 2-Acyl-sn-glycero-3-phosphoethanolamine (n-C18:1) transporter via facilitated diffusion (periplasm), no gene assigned.
- 2-Acyl-sn-glycero-3-phosphoglycerol (n-C16:0) [periplasm] -> 2-Acyl-sn-glycero-3-phosphoglycerol (n-C16:0) [cytosol]. 2-Acyl-sn-glycero-3-phosphoglycerol (n-C16:0) transporter via facilitated diffusion (periplasm), no gene assigned.
- 2-Acyl-sn-glycero-3-phosphoglycerol (n-C18:0) [periplasm] -> 2-Acyl-sn-glycero-3-phosphoglycerol (n-C18:0) [cytosol]. 2-Acyl-sn-glycero-3-phosphoglycerol (n-C18:0) transporter via facilitated diffusion (periplasm), no gene assigned.
- H+ [periplasm] + 4-Hydroxyphenylacetate [periplasm] -> H+ [cytosol] + 4-Hydroxyphenylacetate [cytosol]. 4 hydroxyphenylacetate transport in via proton symport periplasm, encoded by WP_083027025.1 or WP_083027756.1.
- H+ [periplasm] + 4-Hydroxy-L-threonine [periplasm] <-> 4-Hydroxy-L-threonine [cytosol] + H+ [cytosol]. 4-hydroxy-L-threonine transport, no gene assigned.
- Acetate [periplasm] + H+ [periplasm] <-> Acetate [cytosol] + H+ [cytosol]. Acetate reversible transport via proton symport (periplasm), no gene assigned.
- ATP [cytosol] + H2O [cytosol] + D-Alanyl-D-alanine [periplasm] -> ADP [cytosol] + D-Alanyl-D-alanine [cytosol] + H+ [cytosol] + Phosphate [cytosol]. D-alanyl-D-alanine (DalaDala) transport via ABC system (periplasm), no gene assigned.
- ATP [cytosol] + H2O [cytosol] + Butanesulfonate [periplasm] -> ADP [cytosol] + Butanesulfonate [cytosol] + H+ [cytosol] + Phosphate [cytosol]. Butanesulfonate transport via ABC system (periplasm), no gene assigned.
- Butyrate (n-C4:0) [periplasm] + H+ [periplasm] <-> Butyrate (n-C4:0) [cytosol] + H+ [cytosol]. Butyrate transport via proton symport, reversible (periplasm), encoded by WP_083027823.1.
- ATP [cytosol] + H2O [cytosol] + Calcium [periplasm] -> ADP [cytosol] + Calcium [cytosol] + H+ [cytosol] + Phosphate [cytosol]. Calcium transport via ABC system (periplasm) (EC 3.6.3.8), encoded by WP_083026835.1.
- CO2 [periplasm] <-> CO2 [cytosol]. CO2 transporter via diffusion (periplasm), spontaneous (no gene).
- ATP [cytosol] + H2O [cytosol] + L-Carnitine [periplasm] -> ADP [cytosol] + L-Carnitine [cytosol] + H+ [cytosol] + Phosphate [cytosol]. L-carnitine transport via ABC system (periplasm), no gene assigned.
- L-Carnitine [periplasm] + H+ [periplasm] <-> L-Carnitine [cytosol] + H+ [cytosol]. L-carnitine outward transport (H+ antiport), encoded by WP_083022482.1.
- ATP [cytosol] + H2O [cytosol] + D-Carnitine [periplasm] -> ADP [cytosol] + D-Carnitine [cytosol] + H+ [cytosol] + Phosphate [cytosol]. D-carnitine transport via ABC system (periplasm), no gene assigned.
- D-Carnitine [periplasm] + H+ [periplasm] <-> D-Carnitine [cytosol] + H+ [cytosol]. D-carnitine outward transport (H+ antiport), encoded by WP_083022482.1.
- ATP [cytosol] + H2O [cytosol] + Crotonobetaine [periplasm] -> ADP [cytosol] + Crotonobetaine [cytosol] + H+ [cytosol] + Phosphate [cytosol]. Crotonobetaine transport via ABC system (periplasm), no gene assigned.
- Crotonobetaine [periplasm] + H+ [periplasm] <-> Crotonobetaine [cytosol] + H+ [cytosol]. Cronobetaine outward transport (H+ antiport), encoded by WP_083022482.1.
- Cyanate [periplasm] + H+ [periplasm] -> Cyanate [cytosol] + H+ [cytosol]. Cyanate transport via proton symport (periplasm), encoded by WP_083024579.1.
- ATP [cytosol] + H2O [cytosol] + Ethanesulfonate [periplasm] -> ADP [cytosol] + Ethanesulfonate [cytosol] + H+ [cytosol] + Phosphate [cytosol]. Ethanesulfonate transport via ABC system (periplasm), no gene assigned.
- Ethanol [periplasm] <-> Ethanol [cytosol]. Ethanol reversible transport via diffusion (periplasm), spontaneous (no gene).
- ATP [cytosol] + Coenzyme A [cytosol] + H+ [periplasm] + Isobutyrate [periplasm] -> AMP [cytosol] + H+ [cytosol] + Diphosphate [cytosol] + Isobutyryl-CoA [cytosol]. Fatty-acid--CoA ligase (isobutanoate transport via vectoral Co-A coupling), no gene assigned.
- GTP [cytosol] + H2O [cytosol] + Fe2+ [periplasm] -> Fe2+ [cytosol] + GDP [cytosol] + H+ [cytosol] + Phosphate [cytosol]. Iron (II) transport via ABC system (GTP) (periplasm), encoded by WP_083022363.1.
- GTP [cytosol] + H2O [cytosol] + Fe3+ [periplasm] -> Fe3+ [cytosol] + GDP [cytosol] + H+ [cytosol] + Phosphate [cytosol]. Iron (III) transport via ABC system (GTP) (periplasm), encoded by WP_083022363.1.
- ATP [cytosol] + Enterochelin [cytosol] + H2O [cytosol] -> ADP [cytosol] + H+ [cytosol] + Phosphate [cytosol] + Enterochelin [periplasm]. Enterochelin transport2 via ABC system periplasm, encoded by WP_083026830.1.
- Enterochelin [cytosol] + H+ [periplasm] -> H+ [cytosol] + Enterochelin [periplasm]. Enterochelin transport (secretion), encoded by WP_083026826.1.
- D-Glucuronate [periplasm] + H+ [periplasm] <-> D-Glucuronate [cytosol] + H+ [cytosol]. D-glucuronate transport via proton symport, reversible (periplasm), no gene assigned.
- ATP [cytosol] + H2O [cytosol] + Glycerol 3-phosphate [periplasm] -> ADP [cytosol] + Glycerol 3-phosphate [cytosol] + H+ [cytosol] + Phosphate [cytosol]. Sn-Glycerol 3-phosphate transport via ABC system (periplasm) (EC 3.6.3.20), no gene assigned.
- Glycerol [cytosol] <-> Glycerol [periplasm]. Glycerol transport via channel (periplasm), spontaneous (no gene).
- Guanine [periplasm] <-> Guanine [cytosol]. Guanine transport via diffusion (periplasm), no gene assigned.
- H2O [periplasm] <-> H2O [cytosol]. H2O transport via diffusion (periplasm), spontaneous (no gene).
- H2 [periplasm] <-> H2 [cytosol]. Hydrogen transport diffusion (periplasm), spontaneous (no gene).
- H+ [periplasm] + Hexanoate (n-C6:0) [periplasm] <-> H+ [cytosol] + Hexanoate (n-C6:0) [cytosol]. Hexanoate transport via proton symport, reversible (periplasm), encoded by WP_083027823.1.
- Hypoxanthine [periplasm] <-> Hypoxanthine [cytosol]. Hypoxanthine transport (periplasm), no gene assigned.
- H+ [periplasm] + L-Isoleucine [periplasm] <-> H+ [cytosol] + L-Isoleucine [cytosol]. L-isoleucine reversible transport via proton symport (periplasm), no gene assigned.
- ATP [cytosol] + H2O [cytosol] + Isethionic acid [periplasm] -> ADP [cytosol] + H+ [cytosol] + Isethionic acid [cytosol] + Phosphate [cytosol]. Isethionate transport via ABC system (periplasm), no gene assigned.
- H+ [periplasm] + L-Leucine [periplasm] <-> H+ [cytosol] + L-Leucine [cytosol]. L-leucine reversible transport via proton symport (periplasm), no gene assigned.
- ATP [cytosol] + H2O [cytosol] + L-Lysine [periplasm] -> ADP [cytosol] + H+ [cytosol] + L-Lysine [cytosol] + Phosphate [cytosol]. L-lysine transport via ABC system (periplasm) (EC 3.6.3.21), encoded by WP_083026185.1 and WP_083026368.1.
- Methanol [periplasm] <-> Methanol [cytosol]. Methanol reversible transport via diffusion (periplasm), spontaneous (no gene).
- H+ [periplasm] + Mn2+ [periplasm] -> H+ [cytosol] + Mn2+ [cytosol]. Manganese (Mn+2) transport in via proton symport (periplasm), encoded by WP_083026907.1.
- ATP [cytosol] + H2O [cytosol] + Methanesulfonate [periplasm] -> ADP [cytosol] + H+ [cytosol] + Methanesulfonate [cytosol] + Phosphate [cytosol]. Methanesulfonate transport via ABC system (periplasm), no gene assigned.
- H+ [periplasm] + Nitrate [periplasm] -> H+ [cytosol] + Nitrate [cytosol]. Nitrate transport in via proton symport (periplasm), no gene assigned.
- Formate [cytosol] + Oxalate [periplasm] <-> Oxalate [cytosol] + Formate [periplasm]. Oxalate:Formate antiporter (periplasm), no gene assigned.
- ATP [cytosol] + H2O [cytosol] + 1,2-ditetradec-7-enoyl-sn-glycerol 3-phosphate [cytosol] -> ADP [cytosol] + H+ [cytosol] + Phosphate [cytosol] + 1,2-ditetradec-7-enoyl-sn-glycerol 3-phosphate [periplasm]. Phosphatidate transport via ABC system (n-C14:1, periplasm), encoded by WP_083027898.1.
- ATP [cytosol] + H2O [cytosol] + 1,2-dioctadecanoyl-sn-glycerol 3-phosphate [cytosol] -> ADP [cytosol] + H+ [cytosol] + Phosphate [cytosol] + 1,2-dioctadecanoyl-sn-glycerol 3-phosphate [periplasm]. Phosphatidate transport via ABC system (n-C18:0, periplasm), encoded by WP_083027898.1.
- ATP [cytosol] + H2O [cytosol] + 1,2-dioctadec-11-enoyl-sn-glycerol 3-phosphate [cytosol] -> ADP [cytosol] + H+ [cytosol] + Phosphate [cytosol] + 1,2-dioctadec-11-enoyl-sn-glycerol 3-phosphate [periplasm]. Phosphatidate transport via ABC system (n-C18:1, periplasm), encoded by WP_083027898.1.
- Sodium [periplasm] + Phenylacetic acid [periplasm] <-> Sodium [cytosol] + Phenylacetic acid [cytosol]. Phenylacetic acid transport via sodium symport MSF, no gene assigned.
- ATP [cytosol] + H2O [cytosol] + Phosphatidylethanolamine (didodecanoyl, n-C12:0) [cytosol] -> ADP [cytosol] + H+ [cytosol] + Phosphate [cytosol] + Phosphatidylethanolamine (didodecanoyl, n-C12:0) [periplasm]. Phosphatidylethanolamine transport via ABC system (n-C12:0, periplasm), encoded by WP_083027898.1.
- ATP [cytosol] + H2O [cytosol] + Phosphatidylethanolamine (ditetradecanoyl, n-C14:0) [cytosol] -> ADP [cytosol] + H+ [cytosol] + Phosphate [cytosol] + Phosphatidylethanolamine (ditetradecanoyl, n-C14:0) [periplasm]. Phosphatidylethanolamine transport via ABC system (n-C14:0, periplasm), encoded by WP_083027898.1.
- ATP [cytosol] + H2O [cytosol] + Phosphatidylethanolamine (ditetradec-7-enoyl, n-C14:1) [cytosol] -> ADP [cytosol] + H+ [cytosol] + Phosphate [cytosol] + Phosphatidylethanolamine (ditetradec-7-enoyl, n-C14:1) [periplasm]. Phosphatidylethanolamine transport via ABC system (n-C14:1, periplasm), encoded by WP_083027898.1.
- ATP [cytosol] + H2O [cytosol] + Phosphatidylethanolamine (dihexadecanoyl, n-C16:0) [cytosol] -> ADP [cytosol] + H+ [cytosol] + Phosphate [cytosol] + Phosphatidylethanolamine (dihexadecanoyl, n-C16:0) [periplasm]. Phosphatidylethanolamine transport via ABC system (n-C16:0, periplasm), encoded by WP_083027898.1.
- ATP [cytosol] + H2O [cytosol] + Phosphatidylethanolamine (dihexadec-9enoyl, n-C16:1) [cytosol] -> ADP [cytosol] + H+ [cytosol] + Phosphate [cytosol] + Phosphatidylethanolamine (dihexadec-9enoyl, n-C16:1) [periplasm]. Phosphatidylethanolamine transport via ABC system (n-C16:1, periplasm), encoded by WP_083027898.1.
- ATP [cytosol] + H2O [cytosol] + Phosphatidylethanolamine (dioctadecanoyl, n-C18:0) [cytosol] -> ADP [cytosol] + H+ [cytosol] + Phosphate [cytosol] + Phosphatidylethanolamine (dioctadecanoyl, n-C18:0) [periplasm]. Phosphatidylethanolamine transport via ABC system (n-C18:0, periplasm), encoded by WP_083027898.1.
- ATP [cytosol] + H2O [cytosol] + Phosphatidylethanolamine (dioctadec-11-enoyl, n-C18:1) [cytosol] -> ADP [cytosol] + H+ [cytosol] + Phosphate [cytosol] + Phosphatidylethanolamine (dioctadec-11-enoyl, n-C18:1) [periplasm]. Phosphatidylethanolamine transport via ABC system (n-C18:1, periplasm), encoded by WP_083027898.1.
- ATP [cytosol] + H2O [cytosol] + Phosphatidylglycerol (dihexadecanoyl, n-C16:0) [cytosol] -> ADP [cytosol] + H+ [cytosol] + Phosphate [cytosol] + Phosphatidylglycerol (dihexadecanoyl, n-C16:0) [periplasm]. Phosphatidylglycerol transport via ABC system (n-C16:0, periplasm), encoded by WP_083027898.1.
- ATP [cytosol] + H2O [cytosol] + Phosphatidylglycerol (dioctadecanoyl, n-C18:0) [cytosol] -> ADP [cytosol] + H+ [cytosol] + Phosphate [cytosol] + Phosphatidylglycerol (dioctadecanoyl, n-C18:0) [periplasm]. Phosphatidylglycerol transport via ABC system (n-C18:0, periplasm), encoded by WP_083027898.1.
- ATP [cytosol] + H2O [cytosol] + Phosphatidylglycerophosphate (dihexadecanoyl, n-C16:0) [cytosol] -> ADP [cytosol] + H+ [cytosol] + Phosphate [cytosol] + Phosphatidylglycerophosphate (dihexadecanoyl, n-C16:0) [periplasm]. Phosphatidylglycerophosphate transport via ABC system (n-C16:0, periplasm), encoded by WP_083027898.1.
- ATP [cytosol] + H2O [cytosol] + Protoheme [cytosol] -> ADP [cytosol] + H+ [cytosol] + Phosphate [cytosol] + Protoheme [periplasm]. Protoheme transport via ABC system (periplasm) (EC 3.6.3.41), no gene assigned.
- Sodium [periplasm] + Propionate (n-C3:0) [periplasm] -> Sodium [cytosol] + Propionate (n-C3:0) [cytosol]. Na+/Propionate symporter (periplasm), no gene assigned.
- H+ [periplasm] + L-Proline [periplasm] <-> H+ [cytosol] + L-Proline [cytosol]. L-proline reversible transport via proton symport (periplasm), encoded by WP_083022482.1.
- H+ [periplasm] + Pyruvate [periplasm] <-> H+ [cytosol] + Pyruvate [cytosol]. Pyruvate reversible transport via proton symport (periplasm), no gene assigned.
- ATP [cytosol] + H2O [cytosol] + Salmochelin-S4 [cytosol] -> ADP [cytosol] + H+ [cytosol] + Phosphate [cytosol] + Salmochelin-S4 [periplasm]. Salmochelin S4 transport via ABC system periplasm, encoded by WP_083026830.1.
- ATP [cytosol] + H2O [cytosol] + Sulfoacetate [periplasm] -> ADP [cytosol] + H+ [cytosol] + Phosphate [cytosol] + Sulfoacetate [cytosol]. Sulfoacetate transport via ABC system (periplasm), no gene assigned.
- Succinate [cytosol] + L-tartrate [periplasm] <-> L-tartrate [cytosol] + Succinate [periplasm]. Tartrate/succinate antiporter (periplasm), no gene assigned.
- ATP [cytosol] + H2O [cytosol] + Taurine [periplasm] -> ADP [cytosol] + H+ [cytosol] + Phosphate [cytosol] + Taurine [cytosol]. Taurine transport via ABC system (periplasm) (EC 3.6.3.36), no gene assigned.
- Toluene [periplasm] <-> Toluene [cytosol]. Toluene transport via diffusion, no gene assigned.
- H+ [periplasm] + 4-Hydroxybenzoate [periplasm] <-> 4-Hydroxybenzoate [cytosol] + H+ [cytosol]. UHBZ1t LPAREN pp RPAREN, no gene assigned.
- H+ [periplasm] + L-Valine [periplasm] <-> H+ [cytosol] + L-Valine [cytosol]. L-valine reversible transport via proton symport (periplasm), no gene assigned.
- ATP [cytosol] + H2O [cytosol] + L-Arginine [periplasm] -> ADP [cytosol] + L-Arginine [cytosol] + H+ [cytosol] + Phosphate [cytosol]. L-arginine transport via ABC system (periplasm) (EC 3.6.3.21), encoded by WP_083026185.1 and WP_083026368.1.
- L-Arginine [cytosol] + H+ [periplasm] -> H+ [cytosol] + L-Arginine [periplasm]. L-arginine transport out via proton antiport (cytoplasm to periplasm), no gene assigned.
- H+ [periplasm] + Arsenate [periplasm] <-> Arsenate [cytosol] + H+ [cytosol]. Arsenate reversible transport via symport (periplasm), no gene assigned.
- Arsenate [cytosol] + Sodium [periplasm] -> Sodium [cytosol] + Arsenate [periplasm]. Arsenate transporter via sodium antiport (periplasm), encoded by WP_083025055.1.
- ATP [cytosol] + Reduced glutathione [cytosol] + H2O [cytosol] -> ADP [cytosol] + H+ [cytosol] + Phosphate [cytosol] + Reduced glutathione [periplasm]. Glutathione export via ABC system (cytoplasm to periplasm), encoded by WP_083027898.1.
- ATP [cytosol] + H2O [cytosol] + Reduced glutathione [periplasm] -> ADP [cytosol] + Reduced glutathione [cytosol] + H+ [cytosol] + Phosphate [cytosol]. Reduced glutathione via ABC system (periplasm), no gene assigned.

Genes: WP_083027025.1, WP_083027756.1, WP_083026185.1, WP_083026368.1, WP_083025055.1, WP_083027823.1, WP_083026835.1, WP_083022482.1, WP_083024579.1, WP_083022363.1, WP_083026830.1, WP_083026826.1, WP_083027898.1, WP_083026907.1

Subsystem: Transport, Inner Membrane